Organism: Salegentibacter echinorum. Proteins placed by automatic annotation (unreviewed entries).

Sub-pathway: UDP-alpha-D-glucuronate from UDP-alpha-D-glucose
Step 1 of 1: UDP-glucose 6-dehydrogenase (EC 1.1.1.22). Genes: SAMN05444483_103168 (A0A1M5FFE9)
  UDP-alpha-D-glucose + 2 NAD(+) + H2O = UDP-alpha-D-glucuronate + 2 NADH + 3 H(+) [RHEA:23596]

Pathway: UDP-alpha-D-glucuronate biosynthesis (nucleotide-sugar biosynthesis) in Salegentibacter echinorum.
